Hexose metabolism in Geobacillus genomosp. 3

Class: Carbohydrate metabolism. Proteins placed by automatic annotation (unreviewed entries).

Member: aldose 1-epimerase (EC 5.1.3.3). Genes: M493_09815 (S5YZT7), M493_09770 (S5ZDB3)
  alpha-D-glucose = beta-D-glucose [RHEA:10264]
